Organism: Kocuria coralli. Proteins placed by automatic annotation (unreviewed entries).

Member: glucosamine-1-phosphate N-acetyltransferase (EC 2.3.1.157); UDP-N-acetylglucosamine diphosphorylase (EC 2.7.7.23). Genes: glmU (FCK90_13715, A0A5J5KTR0)
  alpha-D-glucosamine 1-phosphate + acetyl-CoA = N-acetyl-alpha-D-glucosamine 1-phosphate + CoA + H(+) [RHEA:13725]
  N-acetyl-alpha-D-glucosamine 1-phosphate + UTP + H(+) = UDP-N-acetyl-alpha-D-glucosamine + diphosphate [RHEA:13509]

Pathway: LPS lipid A biosynthesis (bacterial outer membrane biogenesis) in Kocuria coralli.
